# Peroxisome - Janibacter melonis
KEGG pathway jme04146
Organism: Janibacter melonis (Prokaryotes > Bacteria > Actinomycetota > Janibacter)
Projected from a reference pathway through KEGG orthologs, so not all of it need apply to this organism.
Class: Cellular Processes > Transport and catabolism

Peroxisomes are essential organelles that play a key role in redox signalling and lipid homeostasis. They contribute to many crucial metabolic processes such as fatty acid oxidation, biosynthesis of ether lipids and free radical detoxification. The biogenesis of peroxisomes starts with the early peroxins PEX3, PEX16 and PEX19 and proceeds via several steps. The import of membrane proteins into peroxisomes needs PEX19 for recognition, targeting and insertion via docking at PEX3. Matrix proteins in the cytosol are recognized by peroxisomal targeting signals (PTS) and transported to the docking complex at the peroxisomal membrane. Peroxisomes' deficiencies lead to severe and often fatal inherited peroxisomal disorders (PD). PDs are usually classified in two groups. The first group is disorders of peroxisome biogenesis which include Zellweger syndrome, and the second group is single peroxisomal enzyme deficiencies.

Genes:
* EEW87_000195: CoA transferase [K01796; EC 5.1.99.4]
* EEW87_007960: acyl-CoA oxidase [K00232; EC 1.3.3.6]
* EEW87_008555: AMP-binding protein [K01897; EC 6.2.1.3]
* EEW87_009405: AMP-binding protein [K01897; EC 6.2.1.3]
* EEW87_010320: long-chain-fatty-acid--CoA ligase [K01897; EC 6.2.1.3]
* EEW87_012090: AMP-binding protein [K01897; EC 6.2.1.3]
* EEW87_012120: AMP-binding protein [K01897; EC 6.2.1.3]
* nudC (EEW87_011110): NAD(+) diphosphatase [K03426; EC 3.6.1.22]
* EEW87_003570: NADP-dependent isocitrate dehydrogenase [K00031; EC 1.1.1.42]
* EEW87_013125: hydroxymethylglutaryl-CoA lyase [K01640; EC 4.1.3.4]
* EEW87_006170: catalase [K03781; EC 1.11.1.6]
* EEW87_013350: catalase [K03781; EC 1.11.1.6]
